Riboflavin/FAD biosynthesis in Paraneptunicella aestuarii NBU2194

Genome GCF_019900845.1 (Gammaproteobacteria); 8 of 12 orthologous groups present.

- ribA, GTP cyclohydrolase II (COG0807; EC 3.5.4.25): KIH87_RS01255 (WP_232359726.1, 210 aa), KIH87_RS09760 (WP_232361347.1, 205 aa), KIH87_RS12530 (WP_232358207.1, 370 aa)
  GTP + 4 H2O = 2,5-diamino-6-hydroxy-4-(5-phosphoribosylamino)-pyrimidine + formate + 2 phosphate + 3 H(+)
- RibD1, Diaminohydroxyphosphoribosylaminopyrimidine deaminase (COG0117; EC 3.5.4.26): KIH87_RS12540 (WP_232358209.1, 380 aa)
  2,5-diamino-6-hydroxy-4-(5-phosphoribosylamino)-pyrimidine + H2O + H(+) = 5-amino-6-(5-phospho-D-ribosylamino)uracil + NH4(+)
- RibD2, 5-amino-6-(5-phosphoribosylamino)uracil reductase (COG1985; EC 1.1.1.193): KIH87_RS12540 (WP_232358209.1, 380 aa)
  5-amino-6-(5-phospho-D-ribitylamino)uracil + NADP(+) = 5-amino-6-(5-phospho-D-ribosylamino)uracil + NADPH + H(+)
- RibB, 3,4-dihydroxy-2-butanone 4-phosphate synthase (COG0108; EC 4.1.99.12): KIH87_RS12530 (WP_232358207.1, 370 aa)
  D-ribulose 5-phosphate = (2S)-2-hydroxy-3-oxobutyl phosphate + formate + H(+)
- RibE, 6,7-dimethyl-8-ribityllumazine synthase (COG0054; EC 2.5.1.78): KIH87_RS12525 (WP_232358206.1, 156 aa)
  (2S)-2-hydroxy-3-oxobutyl phosphate + 5-amino-6-(D-ribitylamino)uracil = 6,7-dimethyl-8-(1-D-ribityl)lumazine + phosphate + 2 H2O + H(+)
- RibC, Riboflavin synthase (COG0307; EC 2.5.1.9): KIH87_RS12535 (WP_232358208.1, 220 aa)
  2 6,7-dimethyl-8-(1-D-ribityl)lumazine + H(+) = 5-amino-6-(D-ribitylamino)uracil + riboflavin
- RibF1, FAD synthase (COG0196; EC 2.7.7.2): KIH87_RS06445 (WP_232361437.1, 325 aa)
  FMN + ATP + H(+) = FAD + diphosphate
- RibL, FAD synthase (COG0615; EC 2.7.7.2): KIH87_RS03865 (WP_232360220.1, 167 aa)
  FMN + ATP + H(+) = FAD + diphosphate
Not found in this genome: gch3 (COG2429), ArfB (COG1402), RibCA (COG1731), RifK (COG1339)
